Glycerolipid metabolism - Nocardioides coralli
KEGG pathway ncq00561
Organism: Nocardioides coralli (Prokaryotes > Bacteria > Actinomycetota > Nocardioides)
Projected from a reference pathway through KEGG orthologs, so not all of it need apply to this organism.
Class: Metabolism > Lipid metabolism

[Reactions]
  1-Acyl-sn-glycerol 3-phosphate => Phosphatidate. Phosphatidate + CoA <=> 1-Acyl-sn-glycerol 3-phosphate + Acyl-CoA (R02241, EC 2.3.1.51). Catalysed by 1-acyl-sn-glycerol-3-phosphate acyltransferase: K6T13_00415, K6T13_05200, K6T13_08100, K6T13_10885.
  1,2-Diacyl-sn-glycerol => Triacylglycerol. Triacylglycerol + CoA <=> 1,2-Diacyl-sn-glycerol + Acyl-CoA (R02251, EC 2.3.1.20). Catalysed by wax synthase / diacylglycerol O-acyltransferase: K6T13_03420, K6T13_13155, K6T13_13395.
  sn-Glycerol 3-phosphate => Glycerol. sn-Glycerol 3-phosphate + H2O <=> Glycerol + Orthophosphate (R00841, EC 3.1.3.21). Catalysed by glycerol-1-phosphatase: K6T13_07990.
  Glycerol => sn-Glycerol 3-phosphate. ATP + Glycerol <=> ADP + sn-Glycerol 3-phosphate (R00847, EC 2.7.1.30). Catalysed by glycerol kinase: glpK (K6T13_10845).
  1,2-Diacyl-sn-glycerol => Phosphatidate. ATP + 1,2-Diacyl-sn-glycerol <=> ADP + Phosphatidate (R02240, EC 2.7.1.107). Catalysed by diacylglycerol kinase (ATP): K6T13_09080.
  D-Glyceraldehyde <=> D-Glycerate. D-Glyceraldehyde + NAD+ + H2O <=> D-Glycerate + NADH + H+ (R01752, EC 1.2.1.3). Catalysed by aldehyde dehydrogenase (NAD+): K6T13_04415.
  D-Glycerate => 2-Phospho-D-glycerate. D-Glycerate + ATP <=> 2-Phospho-D-glycerate + ADP (R08572, EC 2.7.1.165). Catalysed by glycerate 2-kinase: K6T13_02805, K6T13_11130.
